Pathway: Lysine degradation - Fusobacterium periodonticum
KEGG pathway fpei00310
Organism: Fusobacterium periodonticum (Prokaryotes > Bacteria > Fusobacteriota > Fusobacterium)
Projected from a reference pathway through KEGG orthologs, so not all of it need apply to this organism.
Class: Metabolism > Amino acid metabolism

Reactions
Acetoacetyl-CoA => Acetyl-CoA. 2 Acetyl-CoA <=> CoA + Acetoacetyl-CoA (R00238, EC 2.3.1.9). Catalysed by acetyl-CoA C-acetyltransferase: C4N17_02335.
L-Lysine <=> (3S)-3,6-Diaminohexanoate (R00461, EC 5.4.3.2). Catalysed by lysine 2,3-aminomutase: ablA (C4N17_12370).
(3S)-3,6-Diaminohexanoate <=> (3S,5S)-3,5-Diaminohexanoate (R03275, EC 5.4.3.3). Catalysed by beta-lysine 5,6-aminomutase alpha subunit: C4N17_12385; beta-lysine 5,6-aminomutase beta subunit: C4N17_12390.
(3S,5S)-3,5-Diaminohexanoate <=> (S)-5-Amino-3-oxohexanoic acid. (3S,5S)-3,5-Diaminohexanoate + H2O + NAD+ <=> (S)-5-Amino-3-oxohexanoic acid + Ammonia + NADH + H+ (R03349, EC 1.4.1.11). Catalysed by L-erythro-3,5-diaminohexanoate dehydrogenase: C4N17_12365.
(S)-5-Amino-3-oxohexanoic acid => Acetoacetate + L-3-Aminobutyryl-CoA. (S)-5-Amino-3-oxohexanoic acid + Acetyl-CoA <=> L-3-Aminobutyryl-CoA + Acetoacetate (R10564, EC 2.3.1.247). Catalysed by 3-keto-5-aminohexanoate cleavage enzyme: C4N17_12360.
L-3-Aminobutyryl-CoA => Crotonoyl-CoA. L-3-Aminobutyryl-CoA <=> Crotonoyl-CoA + Ammonia (R03030, EC 4.3.1.14). Catalysed by 3-aminobutyryl-CoA ammonia-lyase: C4N17_12355.
Acetoacetate + Butanoyl-CoA => Acetoacetyl-CoA. Butanoyl-CoA + Acetoacetate <=> Butanoic acid + Acetoacetyl-CoA (R01365, EC 2.8.3.9). Catalysed by acetate CoA/acetoacetate CoA-transferase alpha subunit: C4N17_12410; acetate CoA/acetoacetate CoA-transferase beta subunit: C4N17_12415.
D-Lysine <=> (2R,5S)-2,5-Diaminohexanoate (R02852, EC 5.4.3.3). Catalysed by beta-lysine 5,6-aminomutase alpha subunit: C4N17_12385; beta-lysine 5,6-aminomutase beta subunit: C4N17_12390.
4-Trimethylammoniobutanal => 4-Trimethylammoniobutanoate. 4-Trimethylammoniobutanal + NAD+ + H2O <=> 4-Trimethylammoniobutanoate + NADH + H+ (R03283, EC 1.2.1.3). Catalysed by aldehyde dehydrogenase (NAD+): C4N17_12150.
